Organism: Tarenaya hassleriana
Source: MapMan bin assignment (PLAZA 5.0)

Genes assigned to this bin (4):
THA.LOC104821525, THA.LOC104817704, THA.LOC104813447, THA.LOC104798937

MapMan bin: Chromatin organisation > chromatin structure > structure modulation > regulatory factor (DEK)
Identifier: 12.1.4.1
Parent bin: Chromatin organisation > chromatin structure > structure modulation
